# Breast cancer - Macaca thibetana thibetana (Pere David's macaque)
KEGG pathway mthb05224
Organism: Macaca thibetana thibetana (Pere David's macaque) (Eukaryotes > Animals > Mammals > Primates)
The steps and any description are KEGG's general ones. This genome's genes are matched to them by orthology.
Class: Human Diseases > Cancer: specific types

## Interactions and regulation (reference wiring, genes placed by orthology)
Key: -> activation, -| inhibition, => induced expression, =| repressed expression, --- binding, -+- dissociation, ..> indirect effect, -/- lost interaction, ... state change.
Estradiol-17beta --- the complex of NCOA1/NCOA3 + FOS/JUN/SP1 + ESR1/ESR2
ESR1/ESR2 => CCND1; MYC
Estradiol-17beta --- ESR1/ESR2
Progesterone --- PGR
Estradiol-17beta --- the complex of NCOA1/NCOA3 + ESR1/ESR2
Progesterone --- the complex of PGR + NCOA1/NCOA3
FGF1 group (FGF1, FGF2, FGF6, FGF3, FGF4, FGF9, FGF22, FGF16, FGF18, FGF10, FGF7, FGF20, FGF17, FGF8, FGF19, FGF21, FGF23) -> FGFR1
FGFR1 -> SHC1 group (SHC1, SHC2, SHC3, SHC4); PIK3CA group (PIK3CA, PIK3CB, PIK3CD, PIK3R2, PIK3R1, PIK3R3)
SHC1 group -> GRB2
GRB2 -> SOS1/SOS2
SOS1/SOS2 -> HRAS/KRAS/NRAS
HRAS/KRAS/NRAS -> ARAF/BRAF/RAF1
ARAF/BRAF/RAF1 -> MAP2K1/MAP2K2 (phosphorylation)
MAP2K1/MAP2K2 -> MAPK1/MAPK3 (phosphorylation)
PIK3CA group -> Phosphatidylinositol-3,4,5-trisphosphate
Phosphatidylinositol-3,4,5-trisphosphate -> AKT2/AKT3/AKT1
AKT2/AKT3/AKT1 -> MTOR (indirect effect)
MTOR -> RPS6KB1/126935360 [RPS6KB]
ERBB2 -> SHC1 group; PIK3CA group
PTEN -| Phosphatidylinositol-3,4,5-trisphosphate (dephosphorylation)
PGR => WNT1/WNT4; TNFSF11
IGF1 -> IGF1R
IGF1R -> SHC1 group; PIK3CA group
EGF -> EGFR
EGFR -> SHC1 group; PIK3CA group
TP53 -/- CDKN1A; GADD45G/GADD45A/GADD45B; BAX; BAK1; DDB2; POLK
the complex of CDK4/CDK6 + CCND1 phosphorylates RB1
RB1 -+- E2F1/E2F2/E2F3
JAG1/JAG2 -> NOTCH1 group (NOTCH1, NOTCH2, NOTCH3, NOTCH4)
NOTCH1 group => ERBB2; HES1/HES5; HEY2/HEYL/HEY1; FLT4
HES1/HES5 => CCND1; CDKN1A; MYC; NFKB2; ERBB2
HEY2/HEYL/HEY1 => CCND1; CDKN1A; MYC; NFKB2; ERBB2
KIT -> SHC1 group; PIK3CA group
DLL3/DLL1/DLL4 -> NOTCH1 group
WNT2B group (WNT2B, WNT2, WNT3A, WNT3, WNT4, WNT5B, WNT5A, WNT6, WNT7A, WNT7B, WNT8A, WNT8B, WNT9A, WNT9B, WNT10B, WNT10A, WNT11, WNT16, WNT1) -> the complex of LRP6/LRP5 + FZD7 group (FZD7, FZD1, FZD2, FZD3, FZD4, FZD5, FZD8, FZD6, FZD10, FZD9)
FZD7 group -> DVL2/DVL3/DVL1
DVL2/DVL3/DVL1 -| GSK3B
GSK3B -| CTNNB1 (phosphorylation)
GSK3B --- AXIN1/AXIN2
AXIN1/AXIN2 --- APC2/APC
CTNNB1 --- CSNK1A1L/CSNK1A1
CTNNB1 -> TCF7 group (TCF7, TCF7L1, TCF7L2, LEF1)
TCF7 group => MYC; CCND1
FRAT1/FRAT2 --- DVL2/DVL3/DVL1

## Genes
WNT2B (126930501): wingless-type MMTV integration site family, member 2 [K00182]
WNT2 (126951195): wingless-type MMTV integration site family, member 2 [K00182]
WNT3A (126936033): wingless-type MMTV integration site family, member 3 [K00312]
WNT3 (126938314): wingless-type MMTV integration site family, member 3 [K00312]
WNT4 (126956796): wingless-type MMTV integration site family, member 4 [K00408]
WNT5B (126930247): wingless-type MMTV integration site family, member 5 [K00444]
WNT5A (126947624): wingless-type MMTV integration site family, member 5 [K00444]
WNT6 (126933008): wingless-type MMTV integration site family, member 6 [K00445]
WNT7A (126949140): wingless-type MMTV integration site family, member 7 [K00572]
WNT7B (126963624): wingless-type MMTV integration site family, member 7 [K00572]
WNT8A (126957556): wingless-type MMTV integration site family, member 8 [K00714]
WNT8B (126963076): wingless-type MMTV integration site family, member 8 [K00714]
PIK3CA (126947557): phosphatidylinositol 4,5-bisphosphate 3-kinase catalytic subunit alpha isoform [K00922; EC 2.7.1.153]
PIK3CB (126948170): phosphatidylinositol 4,5-bisphosphate 3-kinase catalytic subunit beta isoform [K00922; EC 2.7.1.153]
PIK3CD (126952893): phosphatidylinositol 4,5-bisphosphate 3-kinase catalytic subunit delta isoform isoform X1 [K00922; EC 2.7.1.153]
WNT9A (126935947): wingless-type MMTV integration site family, member 9 [K01064]
WNT9B (126938932): wingless-type MMTV integration site family, member 9 [K01064]
PTEN (126963336): phosphatidylinositol 3,4,5-trisphosphate 3-phosphatase and dual-specificity protein phosphatase PTEN isoform X1 [K01110; EC 3.1.3.16, 3.1.3.48, 3.1.3.67]
WNT10B (126930177): wingless-type MMTV integration site family, member 10 [K01357]
WNT10A (126933003): wingless-type MMTV integration site family, member 10 [K01357]
WNT11 (126935098): wingless-type MMTV integration site family, member 11 [K01384]
WNT16 (126950813): wingless-type MMTV integration site family, member 16 [K01558]
APC2 (126942456): LOW QUALITY PROTEIN: adenomatous polyposis coli protein 2 [K02085]
APC (126956213): adenomatous polyposis coli protein isoform X1 [K02085]
CDK4 (126930400): cyclin-dependent kinase 4 [K02089; EC 2.7.11.22]
CDK6 (126951304): cyclin-dependent kinase 6 [K02091; EC 2.7.11.22]
CTNNB1 (126948505): catenin beta 1 [K02105]
AXIN1 (126944825): axin-1 isoform X1 [K02157]
BAX (126943600): apoptosis regulator BAX isoform X1 [K02159]
FZD2 (126938678): frizzled 2 [K02235]
FZD3 (126961767): frizzled 3 [K02329]
DVL2 (126939681): segment polarity protein dishevelled [K02353]
DVL3 (126948407): segment polarity protein dishevelled [K02353]
DVL1 (126951679): segment polarity protein dishevelled [K02353]
FZD4 (126934903): frizzled-4 isoform X1 [K02354]
FZD5 (126933089): frizzled 5/8 [K02375]
FZD8 (126962319): frizzled 5/8 [K02375]
FZD6 (126960879): frizzled 6 [K02376]
FZD7 (126932182): frizzled 1/7 [K02432]
FZD1 (126949919): frizzled 1/7 [K02432]
NOTCH1 (126936867): neurogenic locus notch homolog protein 1 [K02599]
TCF7 (126955989): transcription factor 7 [K02620]
PIK3R2 (126942202): phosphatidylinositol 3-kinase regulatory subunit beta isoform X1 [K02649]
PIK3R1 (126956531): phosphatidylinositol 3-kinase regulatory subunit alpha isoform X1 [K02649]
PIK3R3 (126961422): phosphatidylinositol 3-kinase regulatory subunit gamma isoform X1 [K02649]
HRAS (126935869): GTPase HRas isoform X1 [K02833]
FZD10 (126930546): frizzled-10 [K02842]
FZD9 (126950358): frizzled-9 [K02842]
LRP6 (126930738): low-density lipoprotein receptor-related protein 6 [K03068]
LRP5 (126935940): low-density lipoprotein receptor-related protein 5 isoform X1 [K03068]
FRAT1 (126962089): frequently rearranged in advanced T-cell lymphomas 1 [K03069]
GSK3B (126949239): glycogen synthase kinase-3 beta isoform X1 [K03083; EC 2.7.11.26]
FRAT2 (126962094): frequently rearranged in advanced T-cell lymphomas 2 [K03096]
SOS1 (126933534): son of sevenless [K03099]
SOS2 (126958499): son of sevenless [K03099]
WNT1 (126930178): wingless-type MMTV integration site family, member 1 [K03209]
POLK (126957066): DNA polymerase kappa [K03511; EC 2.7.7.7]
EGF (126954925): pro-epidermal growth factor isoform X1 [K04357]
FGF6 (126931752): fibroblast growth factor 6 [K04358]
FGF3 (126935967): fibroblast growth factor 3 [K04358]
FGF4 (126935973): fibroblast growth factor 4 [K04358]
FGF9 (126940532): fibroblast growth factor 9 [K04358]
FGF22 (126942993): fibroblast growth factor 22 [K04358]
FGF16 (126946335): fibroblast growth factor 16 [K04358]
FGF18 (126956981): fibroblast growth factor 18 [K04358]
FGF10 (126957199): fibroblast growth factor 10 [K04358]
FGF7 (126958707): fibroblast growth factor 7 [K04358]
FGF20 (126960920): fibroblast growth factor 20 [K04358]
FGF17 (126961295): fibroblast growth factor 17 isoform X1 [K04358]
FGF8 (126962737): fibroblast growth factor 8 isoform X1 [K04358]
EGFR (126950202): epidermal growth factor receptor [K04361; EC 2.7.10.1]
FGFR1 (126961189): fibroblast growth factor receptor 1 isoform X1 [K04362; EC 2.7.10.1]
GRB2 (126939255): growth factor receptor-bound protein 2 [K04364]
BRAF (126949633): B-Raf proto-oncogene serine/threonine-protein kinase [K04365; EC 2.7.11.1]
RAF1 (126949054): RAF proto-oncogene serine/threonine-protein kinase [K04366; EC 2.7.11.1]
MAP2K1 (126957976): mitogen-activated protein kinase kinase 1 [K04368; EC 2.7.12.2]
MAP2K2 (126942673): mitogen-activated protein kinase kinase 2 [K04369; EC 2.7.12.2]
MAPK1 (126929669): mitogen-activated protein kinase 1 [K04371; EC 2.7.11.24]
MAPK3 (126944456): mitogen-activated protein kinase 3 isoform X1 [K04371; EC 2.7.11.24]
MYC (126960612): Myc proto-oncogene protein [K04377]
FOS (126959543): protein c-Fos [K04379]
AXIN2 (126938336): axin-2 isoform X1 [K04385]
GADD45G (126937334): growth arrest and DNA damage-inducible protein GADD45 gamma [K04402]
GADD45A (126939469): growth arrest and DNA damage-inducible protein GADD45 alpha [K04402]
GADD45B (126942832): growth arrest and DNA damage-inducible protein GADD45 beta [K04402]
JUN (126962798): transcription factor AP-1 [K04448]
TP53 (126939707): cellular tumor antigen p53 isoform X1 [K04451]
AKT2 (126942032): RAC serine/threonine-protein kinase [K04456; EC 2.7.11.1]
AKT3 (126943096): RAC serine/threonine-protein kinase [K04456; EC 2.7.11.1]
AKT1 (126959416): RAC serine/threonine-protein kinase [K04456; EC 2.7.11.1]
NFKB2 (126962742): nuclear factor of kappa light polypeptide gene enhancer in B-cells 2 [K04469]
TCF7L1 (126933391): transcription factor 7-like 1 [K04490]
TCF7L2 (126962827): transcription factor 7-like 2 [K04491]
LEF1 (126954934): lymphoid enhancer-binding factor 1 [K04492]
CCND1 (126935963): G1/S-specific cyclin-D1 [K04503]
SP1 (126931105): transcription factor Sp1 isoform X1 [K04684]
126935360: ribosomal protein S6 kinase beta [K04688; EC 2.7.11.1]
RPS6KB1 (126939388): ribosomal protein S6 kinase beta [K04688; EC 2.7.11.1]
ERBB2 (126938415): receptor tyrosine-protein kinase erbB-2 isoform X1 [K05083; EC 2.7.10.1]
IGF1R (126959327): insulin-like growth factor 1 receptor isoform X1 [K05087; EC 2.7.10.1]
KIT (126954735): mast\/stem cell growth factor receptor Kit isoform X1 [K05091; EC 2.7.10.1]
FLT4 (126956306): FMS-like tyrosine kinase 4 [K05097; EC 2.7.10.1]
IGF1 (126931779): insulin-like growth factor I isoform X1 [K05459]
TNFSF11 (126940380): tumor necrosis factor ligand superfamily member 11 [K05473]
DLL3 (126942003): delta-like protein 3 isoform X1 [K06051]
DLL1 (126952479): delta-like protein 1 [K06051]
DLL4 (126959819): delta-like protein 4 [K06051]
JAG1 (126964413): protein jagged-1 isoform X1 [K06052]
HES1 (126947977): transcription factor HES-1 [K06054]
HES5 (126961434): transcription factor HES-5 [K06055]
SHC1 (126933571): SHC-transforming protein 1 [K06279]
RB1 (126940411): retinoblastoma-associated protein isoform X1 [K06618]
E2F3 (126953853): transcription factor E2F3 isoform X1 [K06620]
CDKN1A (126952813): cyclin-dependent kinase inhibitor 1A [K06625]
MTOR (126952739): serine/threonine-protein kinase mTOR [K07203; EC 2.7.11.1]
KRAS (126931572): GTPase KRas [K07827]
NRAS (126930824): GTPase NRas [K07828]
ESR1 (126952370): estrogen receptor isoform X1 [K08550]
ESR2 (126959022): estrogen receptor beta isoform X1 [K08551]
PGR (126934740): progesterone receptor [K08556]
BRCA2 (126940709): breast cancer type 2 susceptibility protein [K08775]
ARAF (126945567): A-Raf proto-oncogene serine/threonine-protein kinase [K08845; EC 2.7.11.1]
CSNK1A1L (126940310): casein kinase 1, alpha [K08957; EC 2.7.11.1]
CSNK1A1 (126956791): casein kinase 1, alpha [K08957; EC 2.7.11.1]
HEY2 (126953267): hairy/enhancer-of-split related with YRPW motif protein 2 [K09091]
HEYL (126960300): hairy/enhancer-of-split related with YRPW motif-like protein isoform X1 [K09091]
HEY1 (126961663): hairy/enhancer-of-split related with YRPW motif protein 1 isoform X1 [K09091]
NCOA1 (126933643): nuclear receptor coactivator 1 isoform X1 [K09101; EC 2.3.1.48]
E2F2 (126955302): transcription factor E2F2 [K09389]
DDB2 (126936385): DNA damage-binding protein 2 [K10140]
BRCA1 (126938407): breast cancer type 1 susceptibility protein isoform X1 [K10605; EC 2.3.2.27]
NCOA3 (126929087): nuclear receptor coactivator 3 isoform X1 [K11256; EC 2.3.1.48]
BAK1 (126952802): bcl-2 homologous antagonist/killer [K14021]
SHC2 (126942949): SHC-transforming protein 2 [K17447]
SHC3 (126937656): SHC-transforming protein 3 [K17448]
SHC4 (126958692): SHC-transforming protein 4 [K17449]
E2F1 (126964352): transcription factor E2F1 [K17454]
FGF1 (126957258): LOW QUALITY PROTEIN: fibroblast growth factor 1 [K18496]
FGF2 (126954986): fibroblast growth factor 2 [K18497]
NOTCH2 (126931272): neurogenic locus notch homolog protein 2 isoform X1 [K20994]
NOTCH3 (126942169): neurogenic locus notch homolog protein 3 [K20995]
NOTCH4 (126953209): neurogenic locus notch homolog protein 4 [K20996]
JAG2 (126958623): protein jagged-2 isoform X1 [K21635]
FGF23 (126931744): fibroblast growth factor 23 [K22428]
FGF21 (126943598): fibroblast growth factor 21 [K22429]
FGF19 (126935968): fibroblast growth factor 19 [K22603]
